# RNA processing > ribonuclease activities > RNA-dependent RNase P complex > component RPP29/POP4

Organism: Brachypodium distachyon
Source: MapMan bin assignment (PLAZA 5.0)

Genes assigned to this bin (2):
- LOC100827157 (ribonuclease P protein subunit p29)
- LOC100828026 (ribonuclease P protein subunit p29)

Identifier: 16.6.3.4
Parent bin: RNA processing > ribonuclease activities > RNA-dependent RNase P complex
